FMN biosynthesis in Diacronema lutheri

Class: Cofactor biosynthesis. Proteins placed by automatic annotation (unreviewed entries).

Other members. Genes: KFE25_013062 (A0A8J6C5Q3), KFE25_012933 (A0A8J6C651)
